UDP-alpha-D-glucuronate biosynthesis in Filobasidium floriforme

Class: Nucleotide-sugar biosynthesis. Proteins placed by automatic annotation (unreviewed entries).

Sub-pathway: UDP-alpha-D-glucuronate from UDP-alpha-D-glucose
Step 1 of 1: UDP-glucose 6-dehydrogenase (EC 1.1.1.22). Genes: FFLO_02047 (A0A8K0JPU0)
  UDP-alpha-D-glucose + 2 NAD(+) + H2O = UDP-alpha-D-glucuronate + 2 NADH + 3 H(+) [RHEA:23596]
